Organism: Mus musculus (translated from human by orthology)

Regulation collected from pathway and interaction resources:
Foxp3 (Forkhead box protein P3) regulates transcription of [this gene product] [HTRIdb; PMID 20554955]

Target: Malrd1
Identifier: A2AJX4
Protein name: MAM and LDL-receptor class A domain-containing protein 1